Amino sugar and nucleotide sugar metabolism - Pseudomonas inefficax
KEGG pathway pix00520
Organism: Pseudomonas inefficax (Prokaryotes > Bacteria > other Gammaproteobacteria > Pseudomonas)
Genes are placed on KEGG's reference pathway by orthology. The organism may not use every step.
Only part of this genome's gene assignments is listed here.
Class: Metabolism > Glycan biosynthesis and metabolism

## UDP-MurNAc biosynthesis, Fru-6P => UDP-MurNAc (module M00995, complete in this genome)
1) D-Fructose 6-phosphate => D-Glucosamine 6-phosphate. L-Glutamine + D-Fructose 6-phosphate <=> L-Glutamate + D-Glucosamine 6-phosphate (R00768, EC 2.6.1.16). Catalysed by glutamine---fructose-6-phosphate transaminase (isomerizing): glmS (RIN61_11705).
2) D-Glucosamine 6-phosphate <=> alpha-D-Glucosamine 1-phosphate. alpha-D-Glucosamine 1-phosphate <=> D-Glucosamine 6-phosphate (R02060, EC 5.4.2.10). Catalysed by phosphoglucosamine mutase: glmM (RIN61_07930).
3) alpha-D-Glucosamine 1-phosphate => N-Acetyl-alpha-D-glucosamine 1-phosphate. Acetyl-CoA + alpha-D-Glucosamine 1-phosphate <=> CoA + N-Acetyl-alpha-D-glucosamine 1-phosphate (R05332, EC 2.3.1.157). Catalysed by bifunctional UDP-N-acetylglucosamine pyrophosphorylase / glucosamine-1-phosphate N-acetyltransferase: glmU (RIN61_11715).
4) N-Acetyl-alpha-D-glucosamine 1-phosphate => UDP-N-acetyl-alpha-D-glucosamine. UTP + N-Acetyl-alpha-D-glucosamine 1-phosphate <=> Diphosphate + UDP-N-acetyl-alpha-D-glucosamine (R00416, EC 2.7.7.23). Catalysed by bifunctional UDP-N-acetylglucosamine pyrophosphorylase / glucosamine-1-phosphate N-acetyltransferase: glmU.
5) UDP-N-acetyl-alpha-D-glucosamine => UDP-N-acetyl-3-(1-carboxyvinyl)-D-glucosamine. Phosphoenolpyruvate + UDP-N-acetyl-alpha-D-glucosamine <=> UDP-N-acetyl-3-(1-carboxyvinyl)-D-glucosamine + Orthophosphate (R00660, EC 2.5.1.7). Catalysed by UDP-N-acetylglucosamine 1-carboxyvinyltransferase: murA (RIN61_16610).
6) UDP-N-acetyl-3-(1-carboxyvinyl)-D-glucosamine => UDP-N-acetylmuramate. UDP-N-acetylmuramate + NAD+ <=> UDP-N-acetyl-3-(1-carboxyvinyl)-D-glucosamine + NADH + H+ (R03191, EC 1.3.1.98). Catalysed by UDP-N-acetylmuramate dehydrogenase: murB (RIN61_19050). Alternatively: UDP-N-acetylmuramate + NADP+ <=> UDP-N-acetyl-3-(1-carboxyvinyl)-D-glucosamine + NADPH + H+ (R03192, EC 1.3.1.98). Catalysed by UDP-N-acetylmuramate dehydrogenase: murB.

## UDP-Glc biosynthesis, Glc => UDP-Glc (module M00549, complete in this genome)
1) alpha-D-Glucose => alpha-D-Glucose 6-phosphate. Reaction R01786 or R02189.
2) alpha-D-Glucose 6-phosphate <=> D-Glucose 1-phosphate. D-Glucose 1-phosphate <=> alpha-D-Glucose 6-phosphate (R00959, EC 5.4.2.2). Catalysed by phosphoglucomutase: pgm (RIN61_00620).
3) D-Glucose 1-phosphate <=> UDP-glucose. UTP + D-Glucose 1-phosphate <=> Diphosphate + UDP-glucose (R00289, EC 2.7.7.9). Catalysed by UTP--glucose-1-phosphate uridylyltransferase: galU (RIN61_01720).

## UDP-MurNAc biosynthesis, anhMurNAc => UDP-MurNAc (module M00996, complete in this genome)
1) 1,6-Anhydro-N-acetyl-beta-muramate => N-Acetylmuramic acid 6-phosphate. Reaction R12755.
2) N-Acetylmuramic acid 6-phosphate => N-Acetylmuramate. N-Acetylmuramic acid 6-phosphate + H2O <=> N-Acetylmuramate + Orthophosphate (R11785, EC 3.1.3.105). Catalysed by N-acetyl-D-muramate 6-phosphate phosphatase: mupP (RIN61_18350).
3) N-Acetylmuramate => N-Acetylmuramic acid alpha-1-phosphate. Reaction R11024.
4) N-Acetylmuramic acid alpha-1-phosphate => UDP-N-acetylmuramate. N-Acetylmuramic acid alpha-1-phosphate + UTP <=> UDP-N-acetylmuramate + Diphosphate (R11025, EC 2.7.7.99). Catalysed by N-acetyl-alpha-D-muramate 1-phosphate uridylyltransferase: RIN61_13860.

## Further reactions
* UDP-glucuronate <=> UDP-D-galacturonate (R01385, EC 5.1.3.6). Catalysed by UDP-glucuronate 4-epimerase: RIN61_24630.
* UDP-N-acetyl-alpha-D-glucosamine <=> UDP-N-acetyl-D-mannosamine (R00420, EC 5.1.3.14). Catalysed by UDP-N-acetylglucosamine 2-epimerase (non-hydrolysing): wecB (RIN61_18555), wecB (RIN61_18565).
* Chitobiose => N-Acetyl-D-glucosamine. Chitobiose + H2O <=> 2 N-Acetyl-D-glucosamine (R00022, EC 3.2.1.52). Catalysed by beta-N-acetylhexosaminidase: nagZ (RIN61_19885), nagZ (RIN61_19890).
* alpha-D-Glucose 6-phosphate <=> beta-D-Fructose 6-phosphate (R02740, EC 5.3.1.9). Catalysed by glucose-6-phosphate isomerase: pgi (RIN61_07840).
* alpha-D-Glucose 6-phosphate <=> D-Fructose 6-phosphate (R13199, EC 5.3.1.9). Catalysed by glucose-6-phosphate isomerase: pgi.
* D-Glucose 1-phosphate => dTDP-glucose. dTTP + D-Glucose 1-phosphate <=> Diphosphate + dTDP-glucose (R02328, EC 2.7.7.24). Catalysed by glucose-1-phosphate thymidylyltransferase: rfbA (RIN61_18495).

## Modules complete in this genome
* UDP-Glc biosynthesis, Glc => UDP-Glc (M00549)
* UDP-GlcNAc biosynthesis, prokaryotes, Fru-6P => UDP-GlcNAc (M00909)
* UDP-MurNAc biosynthesis, Fru-6P => UDP-MurNAc (M00995)
* UDP-GlcA/GalA biosynthesis, UDP-Glc => UDP-GlcA => UDP-GalA (M00999)
* UDP-MurNAc biosynthesis, anhMurNAc => UDP-MurNAc (M00996)
